Isopentenyl diphosphate biosynthesis via DXP pathway in Fluviicola chungangensis

Class: Isoprenoid biosynthesis. Proteins placed by automatic annotation (unreviewed entries).

Sub-pathway: isopentenyl diphosphate from 1-deoxy-D-xylulose 5-phosphate
Step 1 of 6: 1-deoxy-D-xylulose-5-phosphate reductoisomerase (EC 1.1.1.267). Genes: dxr (FO442_03750, A0A556N2K2)
  2-C-methyl-D-erythritol 4-phosphate + NADP(+) = 1-deoxy-D-xylulose 5-phosphate + NADPH + H(+) [RHEA:13717]
Step 2 of 6: 2-C-methyl-D-erythritol 4-phosphate cytidylyltransferase (EC 2.7.7.60). Genes: ispD (FO442_16675, A0A556MJ46)
  2-C-methyl-D-erythritol 4-phosphate + CTP + H(+) = 4-CDP-2-C-methyl-D-erythritol + diphosphate [RHEA:13429]
Step 3 of 6: 4-(cytidine 5'-diphospho)-2-C-methyl-D-erythritol kinase (EC 2.7.1.148). Genes: ispE (FO442_10385, A0A556MYK6)
  4-CDP-2-C-methyl-D-erythritol + ATP = 4-CDP-2-C-methyl-D-erythritol 2-phosphate + ADP + H(+) [RHEA:18437]
Step 4 of 6: 2-C-methyl-D-erythritol 2,4-cyclodiphosphate synthase (EC 4.6.1.12). Genes: ispF (FO442_16195, A0A556MJQ6)
  4-CDP-2-C-methyl-D-erythritol 2-phosphate = 2-C-methyl-D-erythritol 2,4-cyclic diphosphate + CMP [RHEA:23864]
Step 5 of 6: (E)-4-hydroxy-3-methylbut-2-enyl-diphosphate synthase (flavodoxin) (EC 1.17.7.3); (E)-4-hydroxy-3-methylbut-2-enyl-diphosphate synthase (ferredoxin) (EC 1.17.7.1). Genes: ispG (FO442_04170, A0A556N2E6)
  (2E)-4-hydroxy-3-methylbut-2-enyl diphosphate + oxidized [flavodoxin] + H2O + 2 H(+) = 2-C-methyl-D-erythritol 2,4-cyclic diphosphate + reduced [flavodoxin] [RHEA:43604]
  (2E)-4-hydroxy-3-methylbut-2-enyl diphosphate + 2 oxidized [2Fe-2S]-[ferredoxin] + H2O = 2-C-methyl-D-erythritol 2,4-cyclic diphosphate + 2 reduced [2Fe-2S]-[ferredoxin] + H(+) [RHEA:26119]
